(R)-pantothenate biosynthesis in Botrytis galanthina

Class: Cofactor biosynthesis. Proteins placed by automatic annotation (unreviewed entries).

Sub-pathway: (R)-pantoate from 3-methyl-2-oxobutanoate
Step 1 of 2: 3-methyl-2-oxobutanoate hydroxymethyltransferase (EC 2.1.2.11). Genes: BGAL_0953g00020 (A0A4S8QG82)
  (6R)-5,10-methylene-5,6,7,8-tetrahydrofolate + 3-methyl-2-oxobutanoate + H2O = 2-dehydropantoate + (6S)-5,6,7,8-tetrahydrofolate [RHEA:11824]

Sub-pathway: (R)-pantothenate from (R)-pantoate and beta-alanine
Step 1 of 1: pantoate--beta-alanine ligase (AMP-forming) (EC 6.3.2.1). Genes: BGAL_0025g00550 (A0A4S8RLF8)
  (R)-pantoate + beta-alanine + ATP = (R)-pantothenate + AMP + diphosphate + H(+) [RHEA:10912]
